Organism: Homo sapiens

Components:
1. PRR5-ARHGAP8 (UniProt B1AHC3)
2. PLIN5 (Perilipin-5, UniProt Q00G26)
3. HTR3C (5-hydroxytryptamine receptor 3C, UniProt Q8WXA8)

hu.MAP: huMAP3_06394.1
Evidence: machine learning method evidence used in automatic assertion (ECO:0008004)

Complex: Predicted complex HTR3C-PLIN5-PRR5-ARHGAP8
Complex Portal accession: CPX-11303